A KEGG organism pathway
Organism: Aneurinibacillus thermoaerophilus (Prokaryotes > Bacteria > Bacilli > Aneurinibacillus)
Projected from a reference pathway through KEGG orthologs, so not all of it need apply to this organism.

Interactions and regulation (reference wiring, genes placed by orthology)
* K3F53_10385 [penP] inhibits beta-Lactam antibiotics.
* beta-Lactam antibiotics inhibits K3F53_05110 [pbp1b], K3F53_04700 [pbp2A], K3F53_05970 [mrdA] and K3F53_06830 [abcA]/K3F53_09910 [abcA].
* beta-Lactam antibiotics indirectly activates K3F53_06020 [oppD]/K3F53_06025 [oppF].

Genes
* K3F53_05110: PBP1A family penicillin-binding protein [K03693]
* K3F53_05970: penicillin-binding protein [K05515; EC 3.4.16.4]
* K3F53_06025: dipeptide ABC transporter ATP-binding protein [K10823]
* K3F53_04700: PBP1A family penicillin-binding protein [K12555; EC 2.4.99.28, 3.4.16.4]
* K3F53_06020: ABC transporter ATP-binding protein [K15583]
* K3F53_10385: class A beta-lactamase-related serine hydrolase [K17836; EC 3.5.2.6]
* K3F53_06830: ABC transporter ATP-binding protein/permease [K18104; EC 7.6.2.2]
* K3F53_09910: ABC transporter ATP-binding protein/permease [K18104; EC 7.6.2.2]

The pathway described above: beta-Lactam resistance - Aneurinibacillus thermoaerophilus
KEGG pathway athe01501
Class: Human Diseases > Drug resistance: antimicrobial
